# External stimuli response > symbiont > symbiosis signalling pathway > ubiquitin E3 ligase (CERBERUS/LIN)

Organism: Coffea canephora
Source: MapMan bin assignment (PLAZA 5.0)

Genes assigned to this bin (2):
- Cc06_g10010
- Cc10_g01610

Identifier: 26.10.1.9
Parent bin: External stimuli response > symbiont > symbiosis signalling pathway
